One subsystem of EMBL GEMs Sphingopyxis baekryungensis DSM 16222, a genome-scale metabolic model of Sphingopyxis baekryungensis DSM 16222: 4 reactions and 3 genes.
The model file names no subsystems; reactions are grouped by the subsystem or pathway that their identifiers have in BiGG, VMH, KEGG or MetaCyc, so a group may be only a fragment of its pathway.

1. Glycine C acetyltransferase  irreversible, EC 2.3.1.37
   L-2-Amino-3-oxobutanoate + Coenzyme A -> Acetyl-CoA + Glycine  (cytosol)
   Genes: WP_022672223.1

2. HSDx, EC 1.1.1.3
   L-Homoserine + Nicotinamide adenine dinucleotide <-> L-Aspartate 4-semialdehyde + H+ + Nicotinamide adenine dinucleotide - reduced  (cytosol)
   Genes: WP_022671649.1

3. L-allo-Threonine Aldolase, EC 4.1.2.5
   L-Allo-threonine -> Acetaldehyde + Glycine  (cytosol)
   Genes: WP_022673251.1

4. Threonine aldolase, EC 4.1.2.5
   L-Threonine -> Acetaldehyde + Glycine  (cytosol)
   Genes: WP_022673251.1

Genes: WP_022672223.1, WP_022671649.1, WP_022673251.1

Subsystem: Glycine, serine, alanine, and threonine metabolism